A KEGG organism pathway
Organism: Agreia sp. COWG (Prokaryotes > Bacteria > Actinomycetota > Agreia)
Projected from a reference pathway through KEGG orthologs, so not all of it need apply to this organism.

## Reaction sequence 1 (genes listed for only part of it)
1. Chorismate <=> Isochorismate (R01717, EC 5.4.4.2). Catalysed by menaquinone-specific isochorismate synthase: AGREI_0388.
2. Isochorismate => 2-Succinyl-5-enolpyruvyl-6-hydroxy-3-cyclohexene-1-carboxylate. Isochorismate + 2-Oxoglutarate <=> 2-Succinyl-5-enolpyruvyl-6-hydroxy-3-cyclohexene-1-carboxylate + CO2 (R08165, EC 2.2.1.9). Catalysed by 2-succinyl-5-enolpyruvyl-6-hydroxy-3-cyclohexene-1-carboxylate synthase: menD (AGREI_0382).
3. 2-Succinyl-5-enolpyruvyl-6-hydroxy-3-cyclohexene-1-carboxylate => (1R,6R)-6-Hydroxy-2-succinylcyclohexa-2,4-diene-1-carboxylate. Reaction R08166. No gene is listed for this step.
4. (1R,6R)-6-Hydroxy-2-succinylcyclohexa-2,4-diene-1-carboxylate => 2-Succinylbenzoate. 2-Succinylbenzoate + H2O <=> (1R,6R)-6-Hydroxy-2-succinylcyclohexa-2,4-diene-1-carboxylate (R04031, EC 4.2.1.113). Catalysed by o-succinylbenzoate synthase: menC (AGREI_0370), menC (AGREI_0678).
5. 2-Succinylbenzoate => 2-Succinylbenzoyl-CoA. ATP + 2-Succinylbenzoate + CoA <=> AMP + Diphosphate + 2-Succinylbenzoyl-CoA (R04030, EC 6.2.1.26). Catalysed by o-succinylbenzoate---CoA ligase: AGREI_0375.
6. 2-Succinylbenzoyl-CoA <=> 1,4-Dihydroxy-2-naphthoyl-CoA. 2-Succinylbenzoyl-CoA <=> 1,4-Dihydroxy-2-naphthoyl-CoA + H2O (R07263, EC 4.1.3.36). Catalysed by naphthoate synthase: menB (AGREI_0372).
7. 1,4-Dihydroxy-2-naphthoyl-CoA => 1,4-Dihydroxy-2-naphthoate. Reaction R07262. No gene is listed for this step.
8. 1,4-Dihydroxy-2-naphthoate + all-trans-Polyprenyl diphosphate => Demethylmenaquinol. all-trans-Polyprenyl diphosphate + 1,4-Dihydroxy-2-naphthoate <=> Demethylmenaquinol + Diphosphate + CO2 (R10757, EC 2.5.1.74). Catalysed by 1,4-dihydroxy-2-naphthoate polyprenyltransferase: menA (AGREI_0376).
9. Demethylmenaquinol => Menaquinol. Demethylmenaquinol + S-Adenosyl-L-methionine <=> Menaquinol + S-Adenosyl-L-homocysteine (R09736, EC 2.1.1.163). Catalysed by demethylmenaquinone methyltransferase / 2-methoxy-6-polyprenyl-1,4-benzoquinol methylase: menG (AGREI_0389).

## Further reactions
2-Methoxy-6-all-trans-polyprenyl-1,4-benzoquinol => 5-Methoxy-2-methyl-3-(all-trans-polyprenyl)benzene-1,4-diol. S-Adenosyl-L-methionine + 2-Methoxy-6-all-trans-polyprenyl-1,4-benzoquinol <=> S-Adenosyl-L-homocysteine + 5-Methoxy-2-methyl-3-(all-trans-polyprenyl)benzene-1,4-diol (R09737, EC 2.1.1.201). Catalysed by demethylmenaquinone methyltransferase / 2-methoxy-6-polyprenyl-1,4-benzoquinol methylase: menG.
6-Amino-6-deoxyfutalosine => Futalosine. 6-Amino-6-deoxyfutalosine + H2O <=> Futalosine + Ammonia (R10695, EC 3.5.4.40). Catalysed by aminodeoxyfutalosine deaminase: AGREI_3106.
Phylloquinone => Phylloquinol. Phylloquinone + NADH + H+ <=> Phylloquinol + NAD+ (R03816, EC 1.6.5.2). Catalysed by NAD(P)H dehydrogenase (quinone): ytfG (AGREI_0629), AGREI_1111.
Menaquinone => Menaquinol. Menaquinone + H+ + NADH <=> Menaquinol + NAD+ (R02964, EC 1.6.5.2). Catalysed by NAD(P)H dehydrogenase (quinone): ytfG, AGREI_1111.
2-Polyprenyl-6-methoxy-1,4-benzoquinone + S-Adenosyl-L-methionine <=> 2-Polyprenyl-3-methyl-6-methoxy-1,4-benzoquinone + S-Adenosyl-L-homocysteine (R08774). Catalysed by demethylmenaquinone methyltransferase / 2-methoxy-6-polyprenyl-1,4-benzoquinol methylase: menG.

## Compounds on the reference map, across all species
L-Tyrosine; 4-Hydroxybenzoate; p-Coumaroyl-CoA; Chorismate; Geranyl diphosphate; Geranylgeranyl diphosphate; Ubiquinol; trans-Cinnamate; Homogentisate; 4-Coumarate; Menaquinone; Isochorismate; 3-(4-Hydroxyphenyl)pyruvate; Phylloquinone; alpha-Tocopherol; gamma-Tocopherol; 2-Succinylbenzoate; 4-Hydroxybenzoyl-CoA; 2-Succinylbenzoyl-CoA; Phylloquinol; 1,4-Dihydroxy-2-naphthoate; (R)-3-(4-Hydroxyphenyl)lactate; 4-(beta-D-Glucosyloxy)benzoate; all-trans-Nonaprenyl diphosphate; Phytyl diphosphate; 2-Polyprenylphenol; (1R,6R)-6-Hydroxy-2-succinylcyclohexa-2,4-diene-1-carboxylate; Menaquinol; all-trans-Polyprenyl diphosphate; 4-Hydroxy-3-polyprenylbenzoate; Vitamin K1 epoxide; Spirodilactone; Geranylhydroquinone; 2-Phytyl-1,4-naphthoquinone; delta-Tocopherol; beta-Tocopherol; alpha-Tocotrienol; beta-Tocotrienol; gamma-Tocotrienol; delta-Tocotrienol; 1,4-Dihydroxy-2-naphthoyl-CoA; 2-Methyl-6-phytylquinol; 2,3-Dimethyl-5-phytylquinol; 2-Succinyl-5-enolpyruvyl-6-hydroxy-3-cyclohexene-1-carboxylate; Plastoquinol-9; Futalosine; Dehypoxanthine futalosine; Cyclic dehypoxanthine futalosine; 1,4-Dihydroxy-6-naphthoate; Shikonin; 2-Polyprenyl-6-hydroxyphenol; 2-Polyprenyl-6-methoxyphenol; 3,4-Dihydroxy-5-polyprenylbenzoate; 3-Methoxy-4-hydroxy-5-polyprenylbenzoate; 2-Methyl-6-solanyl-1,4-benzoquinol; Geranyl-hydroxybenzoate; 3''-Hydroxy-geranylhydroquinone; Deoxyshikonin; Dihydroechinofuran; Dihydroshikonofuran; Demethylmenaquinol; 2-Methoxy-6-all-trans-polyprenyl-1,4-benzoquinol; 5-Methoxy-2-methyl-3-(all-trans-polyprenyl)benzene-1,4-diol; 2,3-Epoxymenaquinone; 6-Geranylgeranyl-2-methylbenzene-1,4-diol; 6-Geranylgeranyl-2,3-dimethylbenzene-1,4-diol; 3-[(1-Carboxyvinyl)oxy]benzoate; 6-Amino-6-deoxyfutalosine; Demethylphylloquinol; 3-Demethylubiquinol; 2-Carboxy-1,4-naphthoquinone

This pathway is Ubiquinone and other terpenoid-quinone biosynthesis - Agreia sp. COWG.
KEGG pathway agx00130
Class: Metabolism > Metabolism of cofactors and vitamins

Ubiquinone (UQ), also called coenzyme Q, and plastoquinone (PQ) are electron carriers in oxidative phosphorylation and photosynthesis, respectively. The quinoid nucleus of ubiquinone is derived from the shikimate pathway; 4-hydroxybenzoate is directly formed from chorismate in bacteria, while it can be formed from either chorismate or tyrosine in yeast. The following biosynthesis of terpenoid moiety involves reactions of prenylation, decarboxylation, and three hydroxylations alternating with three methylations. The order of these reactions are somewhat different between bacteria and yeast. Phylloquinone (vitamin K1), menaquinone (vitamin K2), and tocopherol (vitamin E) are fat-soluble vitamins. Phylloquinone is a compound present in all photosynthetic plants serving as a cofactor for photosystem I-mediated electron transport. Menaquinone is an obligatory component of the electron-transfer pathway in bacteria.

## Related pathways
Oxidative phosphorylation; Phenylalanine, tyrosine and tryptophan biosynthesis; Terpenoid backbone biosynthesis
